# Chlorocyclohexane and chlorobenzene degradation - Sphingomonas naphthae
KEGG pathway snap00361
Organism: Sphingomonas naphthae (Prokaryotes > Bacteria > Alphaproteobacteria > Sphingomonas)
Derived from the reference map by orthology, which does not show that the pathway is active here.
Class: Metabolism > Xenobiotics biodegradation and metabolism

[Reactions]
- Chloranil => Tetrachlorohydroquinone. Tetrachlorohydroquinone + NAD+ <=> Chloranil + NADH + H+ (R11585, EC 1.1.1.404). Catalysed by tetrachlorobenzoquinone reductase: PQ455_00690, PQ455_15845.
- 2,5-Dichloro-carboxymethylenebut-2-en-4-olide => 2,5-Dichloro-4-oxohex-2-enedioate. 2,5-Dichloro-carboxymethylenebut-2-en-4-olide + H2O <=> 2,5-Dichloro-4-oxohex-2-enedioate (R06835, EC 3.1.1.45). Catalysed by carboxymethylenebutenolidase: PQ455_16920.
- cis-2-Chloro-4-carboxymethylenebut-2-en-1,4-olide => 2-Chloromaleylacetate. cis-2-Chloro-4-carboxymethylenebut-2-en-1,4-olide + H2O <=> 2-Chloromaleylacetate (R05511, EC 3.1.1.45). Catalysed by carboxymethylenebutenolidase: PQ455_16920.
- trans-4-Carboxymethylenebut-2-en-4-olide => 2-Maleylacetate. trans-4-Carboxymethylenebut-2-en-4-olide + H2O <=> 2-Maleylacetate (R06838, EC 3.1.1.45). Catalysed by carboxymethylenebutenolidase: PQ455_16920.
- 4-Chlorocatechol => 3-Chloro-cis,cis-muconate. 4-Chlorocatechol + Oxygen <=> 3-Chloro-cis,cis-muconate (R04258, EC 1.13.11.1). Catalysed by catechol 1,2-dioxygenase: PQ455_02545.
- cis-4-Carboxymethylenebut-2-en-4-olide => 2-Maleylacetate. cis-4-Carboxymethylenebut-2-en-4-olide + H2O <=> 2-Maleylacetate (R03893, EC 3.1.1.45). Catalysed by carboxymethylenebutenolidase: PQ455_16920.
- 3-Chloro-cis,cis-muconate => Protoanemonin. 3-Chloro-cis,cis-muconate <=> Protoanemonin + Hydrochloric acid + CO2 (R05390, EC 5.5.1.1). Catalysed by muconate cycloisomerase: PQ455_02535, PQ455_04695.
- Protoanemonin => cis-Acetylacrylate. Protoanemonin + H2O <=> cis-Acetylacrylate (R05510, EC 3.1.1.45). Catalysed by carboxymethylenebutenolidase: PQ455_16920.
- Tetrachlorocatechol => Tetrachloro-cis,cis-muconate. Tetrachlorocatechol + Oxygen <=> Tetrachloro-cis,cis-muconate (R09134, EC 1.13.11.1). Catalysed by catechol 1,2-dioxygenase: PQ455_02545.
- 2,3,5-Trichlorodienelactone => 2,3,5-Trichloromaleylacetate. 2,3,5-Trichlorodienelactone + H2O <=> 2,3,5-Trichloromaleylacetate (R09136, EC 3.1.1.45). Catalysed by carboxymethylenebutenolidase: PQ455_16920.
